One subsystem of EMBL GEMs Actinopolymorpha cephalotaxi CPCC 202808, a genome-scale metabolic model of Actinopolymorpha cephalotaxi CPCC 202808: 3 reactions and 3 genes.
The model file names no subsystems; reactions are grouped by the subsystem or pathway that their identifiers have in BiGG, VMH, KEGG or MetaCyc, so a group may be only a fragment of its pathway.

1. Fatty acid  CoA ligase  hexadecanoate, EC 6.2.1.3
   ATP + CoA + Hexadecanoate (n-C16:0) => AMP + Palmitoyl-CoA (n-C16:0CoA) + Diphosphate  (cytosol)
   Genes: WP_092882486.1 or WP_092882990.1 or WP_092883394.1

2. Fatty acid  CoA ligase  hexadecenoate
   ATP + CoA + Hexadecenoate (n-C16:1) => AMP + Hexadecenoyl-CoA (n-C16:1CoA) + Diphosphate  (cytosol)
   Genes: WP_092882486.1 or WP_092882990.1

3. Fatty acid  CoA ligase  octadecenoate
   ATP + CoA + Octadecenoate (n-C18:1) => AMP + Octadecenoyl-CoA (n-C18:1CoA) + Diphosphate  (cytosol)
   Genes: WP_092882486.1 or WP_092882990.1

Genes: WP_092882486.1, WP_092882990.1, WP_092883394.1

Subsystem: Fatty acid activation